Organism: Corynebacterium hindlerae. Proteins placed by automatic annotation (unreviewed entries).

Sub-pathway: phenylpyruvate from prephenate
Step 1 of 1: prephenate dehydratase (EC 4.2.1.51). Genes: pheA (HW450_08540, A0A7G5FCS3)
  prephenate + H(+) = 3-phenylpyruvate + CO2 + H2O [RHEA:21648]

Pathway: L-phenylalanine biosynthesis (amino-acid biosynthesis) in Corynebacterium hindlerae.
